A KEGG organism pathway
Organism: Rhodococcus ruber (Prokaryotes > Bacteria > Actinomycetota > Rhodococcus)
Derived from the reference map by orthology, which does not show that the pathway is active here.

Genes
* CS378_09400: molecular chaperone HtpG [K04079]
* CS378_05570: tRNA-Met [K14230]
* CS378_06415: tRNA-Met [K14230]
* CS378_08465: tRNA-Met [K14230]
* CS378_13775: tRNA-Met [K14230]
* CS378_10180: molecular chaperone DnaK [K04043]
* dnaK (CS378_24555): molecular chaperone DnaK [K04043]
* groL (CS378_07460): chaperonin GroEL [K04077; EC 5.6.1.7]
* groL (CS378_09385): chaperonin GroEL [K04077; EC 5.6.1.7]
* groL (CS378_15750): chaperonin GroEL [K04077; EC 5.6.1.7]

The pathway described above: Integrated stress response (ISR) signaling pathway - Rhodococcus ruber
KEGG pathway rrz04156
Class: Cellular Processes > Cell growth and death
